L-histidine biosynthesis in Pelagirhabdus alkalitolerans

Class: Amino-acid biosynthesis. Proteins placed by automatic annotation (unreviewed entries).

Sub-pathway: L-histidine from 5-phospho-alpha-D-ribose 1-diphosphate
Step 1 of 9: ATP phosphoribosyltransferase (EC 2.4.2.17). Genes: hisG (SAMN05421734_102304, A0A1G6H6V9)
  1-(5-phospho-beta-D-ribosyl)-ATP + diphosphate = 5-phospho-alpha-D-ribose 1-diphosphate + ATP [RHEA:18473]
Step 3 of 9: phosphoribosyl-AMP cyclohydrolase (EC 3.5.4.19); phosphoribosyl-ATP diphosphatase (EC 3.6.1.31). Genes: hisI (SAMN05421734_102310, A0A1G6H6X1)
  1-(5-phospho-beta-D-ribosyl)-5'-AMP + H2O = 1-(5-phospho-beta-D-ribosyl)-5-[(5-phospho-beta-D-ribosylamino)methylideneamino]imidazole-4-carboxamide [RHEA:20049]
  1-(5-phospho-beta-D-ribosyl)-ATP + H2O = 1-(5-phospho-beta-D-ribosyl)-5'-AMP + diphosphate + H(+) [RHEA:22828]
Step 4 of 9: 1-(5-phosphoribosyl)-5-[(5-phosphoribosylamino)methylideneamino]imidazole-4-carboxamide isomerase (EC 5.3.1.16). Genes: hisA (SAMN05421734_102308, A0A1G6H6V1)
  1-(5-phospho-beta-D-ribosyl)-5-[(5-phospho-beta-D-ribosylamino)methylideneamino]imidazole-4-carboxamide = 5-[(5-phospho-1-deoxy-D-ribulos-1-ylimino)methylamino]-1-(5-phospho-beta-D-ribosyl)imidazole-4-carboxamide [RHEA:15469]
Step 5 of 9: imidazole glycerol-phosphate synthase (EC 4.3.2.10). Genes: hisF (SAMN05421734_102309, A0A1G6H6S8)
  5-[(5-phospho-1-deoxy-D-ribulos-1-ylimino)methylamino]-1-(5-phospho-beta-D-ribosyl)imidazole-4-carboxamide + L-glutamine = D-erythro-1-(imidazol-4-yl)glycerol 3-phosphate + 5-amino-1-(5-phospho-beta-D-ribosyl)imidazole-4-carboxamide + L-glutamate + H(+) [RHEA:24793]
Step 5 of 9: imidazole glycerol-phosphate synthase (EC 4.3.2.10); glutaminase (EC 3.5.1.2). Genes: hisH (SAMN05421734_102307, A0A1G6H6U0)
  5-[(5-phospho-1-deoxy-D-ribulos-1-ylimino)methylamino]-1-(5-phospho-beta-D-ribosyl)imidazole-4-carboxamide + L-glutamine = D-erythro-1-(imidazol-4-yl)glycerol 3-phosphate + 5-amino-1-(5-phospho-beta-D-ribosyl)imidazole-4-carboxamide + L-glutamate + H(+) [RHEA:24793]
  L-glutamine + H2O = L-glutamate + NH4(+) [RHEA:15889]
Step 6 of 9: imidazoleglycerol-phosphate dehydratase (EC 4.2.1.19). Genes: hisB (SAMN05421734_102306, A0A1G6H6Q6)
  D-erythro-1-(imidazol-4-yl)glycerol 3-phosphate = 3-(imidazol-4-yl)-2-oxopropyl phosphate + H2O [RHEA:11040]
Step 7 of 9: histidinol-phosphate transaminase (EC 2.6.1.9). Genes: hisC (SAMN05421734_102420, A0A1G6HAF1)
  L-histidinol phosphate + 2-oxoglutarate = 3-(imidazol-4-yl)-2-oxopropyl phosphate + L-glutamate [RHEA:23744]
Step 8 of 9: histidinol-phosphatase (EC 3.1.3.15). Genes: SAMN05421734_102302 (A0A1G6H6V8)
  L-histidinol phosphate + H2O = L-histidinol + phosphate [RHEA:14465]
Step 9 of 9: histidinol dehydrogenase (EC 1.1.1.23). Genes: hisD (SAMN05421734_102305, A0A1G6H6Y1)
  L-histidinol + 2 NAD(+) + H2O = L-histidine + 2 NADH + 3 H(+) [RHEA:20641]

Not placed at a step:
Other members. Genes: hisZ (SAMN05421734_102303, A0A1G6H6U9)
